Pathway: Protein processing in endoplasmic reticulum - Stylophora pistillata (Smooth Cauliflower Coral)
KEGG pathway spis04141
Organism: Stylophora pistillata (Smooth Cauliflower Coral) (Eukaryotes > Animals > other Eumetazoa > Cnidarians)
Genes are placed on KEGG's reference pathway by orthology. The organism may not use every step.
Class: Genetic Information Processing > Folding, sorting and degradation

Interactions and regulation (reference wiring, genes placed by orthology)
  Key: -> activation, -| inhibition, => induced expression, =| repressed expression, --- binding, -+- dissociation, ..> indirect effect, -/- lost interaction, ... state change.
  111346330 [SEC13]/111336986 [SEC31] --- 111346314 [SEC23]/111338610 [SEC24]/111322465 [SEC24]; 111342913 [SAR1]
  111342788 [PREB] -> 111342913 [SAR1]
  111335661 [BCAP31] --- the complex of 111335009 [SSR1] group (111335009 [SSR1], 111322953 [SSR2], 111329409 [SSR3], 111335752 [SSR4]) + 111338785 [SEC61A]/111325692 [SEC61B]
  111321984 [SVIP] -| 111347044 [UBXN1_4] group (111347044 [UBXN1_4], 111340857 [UBXN1_4], 111324723 [UBXN6], 111328797 [NSFL1C]); 111333270 [NPLOC4]
  111321984 [SVIP] --- 111332276 [VCP]
  111347044 [UBXN1_4] group --- 111332276 [VCP]
  111333270 [NPLOC4] --- 111332276 [VCP]; 111329308 [UFD1]
  111326992 [EIF2S1] -> 111330254 [ATF4]
  111326278 [WFS1] -| 111327056 [ATF6A]
  111337159 [ERN1]/111346047 [ERN1] -> 111339487 [TRAF2] group (111339487 [TRAF2], 111336851 [TRAF2], 111345103 [TRAF2], 111345104 [TRAF2], 111339668 [TRAF2], 111339676 [TRAF2], 111342959 [TRAF2]); 111333026 [XBP1]
  111326634 [MAP2K7] -> 111341356 [JNK]
  111341929 [BCL2] -| 111326054 [BAX]/111326742 [BAK]/111331006 [BAK]

Genes
  111338785: LOW QUALITY PROTEIN: protein transport protein Sec61 subunit alpha-like [K10956]
  111325692: protein transport protein Sec61 subunit beta-like [K09481]
  111329365: translocation protein SEC62-like isoform X1 [K12275]
  111323360: LOW QUALITY PROTEIN: translocation protein SEC63 homolog [K09540]
  111338815: dolichyl-diphosphooligosaccharide--protein glycosyltransferase subunit 1-like [K12666]
  111326539: dolichyl-diphosphooligosaccharide--protein glycosyltransferase subunit 2-like [K12667]
  111342076: dolichyl-diphosphooligosaccharide--protein glycosyltransferase subunit DAD1-like [K12668]
  111324188: dolichyl-diphosphooligosaccharide--protein glycosyltransferase 48 kDa subunit-like [K12670]
  111333632: dolichyl-diphosphooligosaccharide--protein glycosyltransferase subunit STT3A [K07151; EC 2.4.99.18]
  111331925: dolichyl-diphosphooligosaccharide--protein glycosyltransferase subunit STT3B-like [K07151; EC 2.4.99.18]
  111326299: tumor suppressor candidate 3-like [K19478]
  111336640: oligosaccharyltransferase complex subunit ostc-B-like [K26501]
  111321279: transmembrane protein 258 [K26502]
  111320660: mannosyl-oligosaccharide glucosidase-like isoform X1 [K01228; EC 3.2.1.106]
  111318956: myosin-4-like [K14000]
  111330013: nucleotide exchange factor SIL1-like [K14001]
  111320732: hypoxia up-regulated protein 1-like [K09486]
  111345883: 78 kDa glucose-regulated protein-like [K09490; EC 5.6.1.10]
  111325621: dnaJ homolog subfamily B member 11-like [K09517]
  111331479: dnaJ homolog subfamily C member 1-like [K09521]
  111328479: dnaJ homolog subfamily C member 3-like [K09523]
  111325557: dnaJ homolog subfamily C member 10-like [K09530; EC 1.8.4.-]
  111339851: endoplasmin-like [K09487]
  111338570: neutral alpha-glucosidase AB-like [K05546; EC 3.2.1.207]
  111321229: glucosidase 2 subunit beta-like isoform X1 [K08288]
  111336414: calnexin-like [K08054]
  111340769: protein disulfide-isomerase A3-like [K08056; EC 5.3.4.1]
  111326816: calreticulin-like [K08057]
  111334378: mannosyl-oligosaccharide 1,2-alpha-mannosidase IB-like [K01230; EC 3.2.1.113]
  111332673: endoplasmic reticulum mannosyl-oligosaccharide 1,2-alpha-mannosidase-like [K23741; EC 3.2.1.209]
  111337970: vesicular integral-membrane protein VIP36-like [K10082]
  111334349: protein ERGIC-53-like [K10080]
  111342788: LOW QUALITY PROTEIN: prolactin regulatory element-binding protein-like [K14003]
  111342913: GTP-binding protein SAR1b-like [K07953; EC 3.6.5.-]
  111346330: protein SEC13 homolog isoform X1 [K14004]
  111336986: protein transport protein Sec31A-like [K14005]
  111346314: protein transport protein Sec23A-like [K14006]
  111338610: protein transport protein Sec24C-like isoform X1 [K14007]
  111322465: protein transport protein Sec24A-like [K14007]
  111325532: UDP-glucose:glycoprotein glucosyltransferase 1-like [K11718; EC 2.4.1.-]
  111330782: ER degradation-enhancing alpha-mannosidase-like protein 1 [K10084]
  111330682: ER degradation-enhancing alpha-mannosidase-like protein 2 isoform X1 [K10085]
  111332309: ER degradation-enhancing alpha-mannosidase-like protein 3 isoform X1 [K10086]
  111337171: protein disulfide-isomerase 2-like [K09580; EC 5.3.4.1]
  111336655: protein disulfide-isomerase A4-like [K09582; EC 5.3.4.1]
  111327047: protein disulfide-isomerase like 2-1-like [K09584; EC 5.3.4.1]
  111340367: LOW QUALITY PROTEIN: protein disulfide-isomerase A6-like [K09584; EC 5.3.4.1]
  111330999: protein disulfide-isomerase 1-like [K09584; EC 5.3.4.1]
  111336853: endoplasmic reticulum resident protein 29-like [K09586]
  111325726: thioredoxin domain-containing protein 5-like [K13984; EC 5.3.4.1]
  111336821: protein OS-9-like [K10088]
  111344606: endoplasmic reticulum lectin 1-like [K14008]
  111335009: translocon-associated protein subunit alpha-like [K13249]
  111322953: translocon-associated protein subunit beta-like [K13250]
  111329409: translocon-associated protein subunit gamma-like [K13251]
  111335752: translocon-associated protein subunit delta-like [K04571]
  111335661: B-cell receptor-associated protein 31-like [K14009]
  111333652: translocating chain-associated membrane protein 1-like [K14010]
  111342927: derlin-1-like isoform X1 [K11519]
  111322643: derlin-2-like [K13989]
  111347044: LOW QUALITY PROTEIN: UBX domain-containing protein 4-like [K24348]
  111340857: UBX domain-containing protein 1-like [K24348]
  111324723: UBX domain-containing protein 6-like isoform X1 [K14011]
  111328797: NSFL1 cofactor p47-like [K14012]
  111321984: small VCP/p97-interacting protein-like [K14014]
  111332276: transitional endoplasmic reticulum ATPase [K13525]
  111333270: nuclear protein localization protein 4 homolog [K14015]
  111329308: ubiquitin recognition factor in ER-associated degradation protein 1-like isoform X1 [K14016]
  111320658: heat shock protein 70 B2-like [K03283]
  111343026: heat shock protein 70 A1-like [K03283]
  111332950: heat shock cognate 71 kDa protein-like [K03283]
  111343036: heat shock 70 kDa protein-like [K03283]
  111330876: heat shock cognate 71 kDa protein-like [K03283]
  111342225: dnaJ homolog subfamily A member 1-like [K09502]
  111329543: dnaJ homolog subfamily A member 2-like [K09503]
  111342041: dnaJ homolog subfamily B member 5-like [K09507]
  111342061: dnaJ homolog subfamily B member 4-like [K09507]
  111328642: dnaJ homolog subfamily B member 14-like [K09518]
  111341659: dnaJ homolog subfamily C member 5-like isoform X1 [K09525]
  111340940: heat shock protein HSP 90-beta-like [K04079]
  111322419: 97 kDa heat shock protein-like [K09485]
  111321926: hsp70-binding protein 1-like [K09562]
  111337819: uncharacterized protein LOC111337819 [K09542]
  111322978: ubiquitin thioesterase OTU1-like [K13719; EC 3.1.2.-]
  111342716: phospholipase A-2-activating protein-like [K14018]
  111326809: UV excision repair protein RAD23 homolog B-like [K10839]
  111321384: ubiquilin-1-like isoform X1 [K04523]
  111323412: peptide-N(4)-(N-acetyl-beta- glucosaminyl)asparagine amidase-like isoform X1 [K01456; EC 3.5.1.52]
  111323413: peptide-N(4)-(N-acetyl-beta- glucosaminyl)asparagine amidase-like [K01456; EC 3.5.1.52]
  111325339: ataxin-3-like [K11863; EC 3.4.22.-]
  111336288: uncharacterized protein LOC111336288 isoform X1 [K10597; EC 2.3.2.27]
  111321521: ubiquitin conjugation factor E4 B-like [K10597; EC 2.3.2.27]
  111326992: eukaryotic translation initiation factor 2 subunit 1-like [K03237]
  111320827: uncharacterized protein LOC111320827 [K05638]
  111330254: cyclic AMP-dependent transcription factor ATF-4-like [K04374]
  111341929: apoptosis regulator Bcl-2-like [K02161]
  111327056: cyclic AMP-dependent transcription factor ATF-6 beta-like isoform X1 [K09054]
  111326278: wolframin-like isoform X1 [K14020]
  111326854: membrane-bound transcription factor site-1 protease-like [K08653; EC 3.4.21.112]
  111323017: membrane-bound transcription factor site-2 protease-like isoform X1 [K07765; EC 3.4.24.85]
  111333026: X-box-binding protein 1-like [K09027]
  111337159: serine/threonine-protein kinase/endoribonuclease IRE1-like [K08852; EC 2.7.11.1, 3.1.26.-]
  111346047: uncharacterized protein LOC111346047 [K08852; EC 2.7.11.1, 3.1.26.-]
  111339487: TNF receptor-associated factor 3-like [K03173; EC 2.3.2.27]
  111336851: TNF receptor-associated factor 2-like [K03173; EC 2.3.2.27]
  111345103: TNF receptor-associated factor 2-like isoform X1 [K03173; EC 2.3.2.27]
  111345104: TNF receptor-associated factor 2-like isoform X1 [K03173; EC 2.3.2.27]
  111339668: TNF receptor-associated factor 2-like [K03173; EC 2.3.2.27]
  111339676: TNF receptor-associated factor 2-like isoform X1 [K03173; EC 2.3.2.27]
  111342959: TNF receptor-associated factor 3-like [K03173; EC 2.3.2.27]
  111326634: dual specificity mitogen-activated protein kinase kinase 7-like isoform X1 [K04431; EC 2.7.12.2]
  111341356: stress-activated protein kinase JNK-like isoform X1 [K04440; EC 2.7.11.24]
  111326054: apoptosis regulator BAX-like [K02159]
  111326742: bcl-2 homologous antagonist/killer-like [K14021]
  111331006: bcl-2 homologous antagonist/killer-like [K14021]
  111327487: E3 ubiquitin-protein ligase MARCH6-like isoform X1 [K10661; EC 2.3.2.27]
  111324231: ubiquitin-conjugating enzyme E2 J1-like [K10578; EC 2.3.2.23]
  111346363: ubiquitin-conjugating enzyme E2 J2-like [K04554; EC 2.3.2.23]
  111331264: ubiquitin-conjugating enzyme E2 G1-like [K10575; EC 2.3.2.23]
  111338387: ubiquitin-conjugating enzyme E2 G2 [K04555; EC 2.3.2.23]
  111327997: E3 ubiquitin-protein ligase synoviolin A-like [K10601; EC 2.3.2.27]
  111326110: E3 ubiquitin-protein ligase RNF185-like [K10666; EC 2.3.2.27]
  111339095: selenoprotein S-like [K14025]
  111347569: protein sel-1 homolog 1-like isoform X1 [K14026]
  111342075: E3 ubiquitin-protein ligase AMFR-like [K10636; EC 2.3.2.36]
  111337907: E3 ubiquitin-protein ligase CHIP-like [K09561; EC 2.3.2.27]
  111336616: ubiquitin-conjugating enzyme E2-17 kDa-like [K06689; EC 2.3.2.23]
  111336619: ubiquitin-conjugating enzyme E2-17 kDa isoform X1 [K06689; EC 2.3.2.23]
  111322954: E3 ubiquitin-protein ligase parkin-like isoform X1 [K04556; EC 2.3.2.31]
  111341613: RING-box protein 1 [K03868; EC 2.3.2.32]
  111333231: cullin-1-like [K03347]
  111347008: S-phase kinase-associated protein 1 isoform X1 [K03094]
